Methylamine degradation in Saccharopolyspora elongata

Class: One-carbon metabolism. Proteins placed by automatic annotation (unreviewed entries).

Other members. Genes: E1288_43575 (A0A4R4XUL0)
